# Valine, leucine and isoleucine biosynthesis - Candidatus Sulfurimonas baltica
KEGG pathway sbal00290
Organism: Candidatus Sulfurimonas baltica (Prokaryotes > Bacteria > Campylobacterota > Sulfurimonas)
The steps and any description are KEGG's general ones. This genome's genes are matched to them by orthology.
Class: Metabolism > Amino acid metabolism

[Valine/isoleucine biosynthesis, pyruvate => valine / 2-oxobutanoate => isoleucine (module M00019, complete in this genome)]
1) Pyruvate => (S)-2-Acetolactate. (S)-2-Acetolactate + CO2 <=> 2 Pyruvate (R00226, EC 2.2.1.6). Catalysed by acetolactate synthase I/II/III large subunit: HUE88_06155; acetolactate synthase I/III small subunit: ilvN (HUE88_06160).
2) (S)-2-Acetolactate <=> 3-Hydroxy-3-methyl-2-oxobutanoic acid (R05071, EC 1.1.1.86). Catalysed by ketol-acid reductoisomerase: ilvC (HUE88_10085).
3) 3-Hydroxy-3-methyl-2-oxobutanoic acid <=> (R)-2,3-Dihydroxy-3-methylbutanoate. (R)-2,3-Dihydroxy-3-methylbutanoate + NADP+ <=> 3-Hydroxy-3-methyl-2-oxobutanoic acid + NADPH + H+ (R04440, EC 1.1.1.86). Catalysed by ketol-acid reductoisomerase: ilvC.
- Alternative to steps 2-3: (S)-2-Acetolactate => (R)-2,3-Dihydroxy-3-methylbutanoate. (R)-2,3-Dihydroxy-3-methylbutanoate + NADP+ <=> (S)-2-Acetolactate + NADPH + H+ (R04439, EC 1.1.1.86). Catalysed by ketol-acid reductoisomerase: ilvC.
4) (R)-2,3-Dihydroxy-3-methylbutanoate => 3-Methyl-2-oxobutanoic acid. (R)-2,3-Dihydroxy-3-methylbutanoate <=> 3-Methyl-2-oxobutanoic acid + H2O (R04441, EC 4.2.1.9). Catalysed by dihydroxy-acid dehydratase: ilvD (HUE88_12835).
5) 3-Methyl-2-oxobutanoic acid => L-Valine. L-Valine + 2-Oxoglutarate <=> 3-Methyl-2-oxobutanoic acid + L-Glutamate (R01214, EC 2.6.1.42). Catalysed by branched-chain amino acid aminotransferase: HUE88_12175.
6) New starting compound: 2-Oxobutanoate => (S)-2-Aceto-2-hydroxybutanoate. Pyruvate + 2-Oxobutanoate <=> (S)-2-Aceto-2-hydroxybutanoate + CO2 (R08648, EC 2.2.1.6). Catalysed by acetolactate synthase I/II/III large subunit: HUE88_06155; acetolactate synthase I/III small subunit: ilvN.
7) (S)-2-Aceto-2-hydroxybutanoate <=> (R)-3-Hydroxy-3-methyl-2-oxopentanoate (R05069, EC 1.1.1.86). Catalysed by ketol-acid reductoisomerase: ilvC.
8) (R)-3-Hydroxy-3-methyl-2-oxopentanoate <=> (R)-2,3-Dihydroxy-3-methylpentanoate. (R)-2,3-Dihydroxy-3-methylpentanoate + NADP+ <=> (R)-3-Hydroxy-3-methyl-2-oxopentanoate + NADPH + H+ (R05068, EC 1.1.1.86). Catalysed by ketol-acid reductoisomerase: ilvC.
9) (R)-2,3-Dihydroxy-3-methylpentanoate => (S)-3-Methyl-2-oxopentanoic acid. (R)-2,3-Dihydroxy-3-methylpentanoate <=> (S)-3-Methyl-2-oxopentanoic acid + H2O (R05070, EC 4.2.1.9). Catalysed by dihydroxy-acid dehydratase: ilvD.
10) (S)-3-Methyl-2-oxopentanoic acid => L-Isoleucine. L-Isoleucine + 2-Oxoglutarate <=> (S)-3-Methyl-2-oxopentanoic acid + L-Glutamate (R02199, EC 2.6.1.42). Catalysed by branched-chain amino acid aminotransferase: HUE88_12175.

[Leucine biosynthesis, 2-oxoisovalerate => 2-oxoisocaproate (module M00432, complete in this genome)]
1) 3-Methyl-2-oxobutanoic acid + Acetyl-CoA => alpha-Isopropylmalate. alpha-Isopropylmalate + CoA <=> Acetyl-CoA + 3-Methyl-2-oxobutanoic acid + H2O (R01213, EC 2.3.3.13). Catalysed by 2-isopropylmalate synthase: leuA (HUE88_12225).
2) alpha-Isopropylmalate <=> (2R,3S)-3-Isopropylmalate. alpha-Isopropylmalate <=> 2-Isopropylmaleate + H2O (R03968, EC 4.2.1.33). Catalysed by 3-isopropylmalate/(R)-2-methylmalate dehydratase large subunit: HUE88_13280; 3-isopropylmalate/(R)-2-methylmalate dehydratase small subunit: HUE88_06680. Then: (2R,3S)-3-Isopropylmalate <=> 2-Isopropylmaleate + H2O (R04001, EC 4.2.1.33). Catalysed by 3-isopropylmalate/(R)-2-methylmalate dehydratase large subunit: HUE88_13280; 3-isopropylmalate/(R)-2-methylmalate dehydratase small subunit: HUE88_06680.
3) (2R,3S)-3-Isopropylmalate => 4-Methyl-2-oxopentanoate. (2R,3S)-3-Isopropylmalate + NAD+ <=> (2S)-2-Isopropyl-3-oxosuccinate + NADH + H+ (R04426, EC 1.1.1.85). Catalysed by 3-isopropylmalate dehydrogenase: leuB (HUE88_06675). Then: 4-Methyl-2-oxopentanoate + CO2 <=> (2S)-2-Isopropyl-3-oxosuccinate (R01652). Non-enzymatic.

[Isoleucine biosynthesis, pyruvate => 2-oxobutanoate (module M00535, partly present)]
1) Pyruvate => (R)-2-Methylmalate. Reaction R07399. No gene is listed for this step.
2) (R)-2-Methylmalate => 2-Methylmaleate. (R)-2-Methylmalate <=> 2-Methylmaleate + H2O (R03896, EC 4.2.1.35). Catalysed by 3-isopropylmalate/(R)-2-methylmalate dehydratase large subunit: HUE88_13280; 3-isopropylmalate/(R)-2-methylmalate dehydratase small subunit: HUE88_06680.
3) 2-Methylmaleate => D-erythro-3-Methylmalate. 2-Methylmaleate + H2O <=> D-erythro-3-Methylmalate (R03898, EC 4.2.1.35). Catalysed by 3-isopropylmalate/(R)-2-methylmalate dehydratase large subunit: HUE88_13280; 3-isopropylmalate/(R)-2-methylmalate dehydratase small subunit: HUE88_06680.
4) D-erythro-3-Methylmalate => 2-Oxobutanoate. 2-Oxobutanoate + CO2 + NADH + H+ <=> D-erythro-3-Methylmalate + NAD+ (R00994, EC 1.1.1.85). Catalysed by 3-isopropylmalate dehydrogenase: leuB.

[Further reactions]
- L-Threonine => 2-Oxobutanoate. L-Threonine <=> 2-Oxobutanoate + Ammonia (R00996, EC 4.3.1.19). Catalysed by threonine dehydratase: HUE88_06145.
- L-Leucine <=> 4-Methyl-2-oxopentanoate. L-Leucine + 2-Oxoglutarate <=> 4-Methyl-2-oxopentanoate + L-Glutamate (R01090, EC 2.6.1.42). Catalysed by branched-chain amino acid aminotransferase: HUE88_12175.

[Modules complete in this genome]
- Valine/isoleucine biosynthesis, pyruvate => valine / 2-oxobutanoate => isoleucine (M00019)
- Isoleucine biosynthesis, threonine => 2-oxobutanoate => isoleucine (M00570)
- Leucine biosynthesis, 2-oxoisovalerate => 2-oxoisocaproate (M00432)
